Pyridoxal 5'-phosphate salvage in Klebsiella pneumoniae IS43

Class: Cofactor metabolism. Proteins placed by automatic annotation (unreviewed entries).

Sub-pathway: pyridoxal 5'-phosphate from pyridoxal
Step 1 of 1: pyridoxal kinase (EC 2.7.1.35). Genes: pdxY (W1DHT3)
  pyridoxal + ATP = pyridoxal 5'-phosphate + ADP + H(+) [RHEA:10224]

Sub-pathway: pyridoxal 5'-phosphate from pyridoxine 5'-phosphate
Step 1 of 1: pyridoxal 5'-phosphate synthase (EC 1.4.3.5). Genes: pdxH (W1DFJ8)
  pyridoxine 5'-phosphate + O2 = pyridoxal 5'-phosphate + H2O2 [RHEA:15149]
  pyridoxamine 5'-phosphate + O2 + H2O = pyridoxal 5'-phosphate + H2O2 + NH4(+) [RHEA:15817]
